Cell wall organisation > hemicellulose > xylan > biosynthesis > galacturonosyltransferase
Selaginella moellendorffii, MapMan bin assignment (PLAZA 5.0)

Identifier: 21.2.2.1.1
Parent bin: Cell wall organisation > hemicellulose > xylan > biosynthesis

Genes assigned to this bin (1):
- SMO266G0003
